# Arginine and proline metabolism - Chlamydia suis
KEGG pathway csui00330
Organism: Chlamydia suis (Prokaryotes > Bacteria > Chlamydiota > Chlamydia)
Projected from a reference pathway through KEGG orthologs, so not all of it need apply to this organism.
Class: Metabolism > Amino acid metabolism

[Reactions]
L-Arginine => Agmatine. L-Arginine <=> Agmatine + CO2 (R00566, EC 4.1.1.19). Catalysed by arginine decarboxylase: arginine_decarboxylase (Chls_701).
L-erythro-4-Hydroxyglutamate => (4R)-4-Hydroxy-2-oxoglutarate. L-erythro-4-Hydroxyglutamate + 2-Oxoglutarate <=> (4R)-4-Hydroxy-2-oxoglutarate + L-Glutamate (R05052, EC 2.6.1.1). Catalysed by aspartate aminotransferase: aspC (Chls_005).

[Compounds on the reference map, across all species]
Peptide; S-Adenosyl-L-methionine; Pyruvate; L-Glutamate; Glyoxylate; L-Arginine; L-Ornithine; Urea; Putrescine; L-Proline; Agmatine; Sarcosine; p-Coumaroyl-CoA; Creatine; Spermidine; 4-Aminobutanoate; Feruloyl-CoA; 5-Aminopentanoate; N-Carbamoylputrescine; L-Aspartate 4-semialdehyde; Nitric oxide; 4-Aminobutyraldehyde; Guanidinoacetate; Spermine; D-Proline; Creatinine; Homocarnosine; 1,3-Diaminopropane; 4-Guanidinobutanoate; N-Carbamoylsarcosine; 5-Amino-2-oxopentanoic acid; S-Adenosylmethioninamine; Hydroxyproline; L-Glutamate 5-semialdehyde; N-Acetyl-L-glutamate 5-semialdehyde; Nopaline; Phosphocreatine; N-Methylhydantoin; 4-Guanidinobutanal; N-Acetylputrescine; 4-Acetamidobutanoate; 4-Guanidinobutanamide; Phosphoguanidinoacetate; L-Glutamyl 5-phosphate; N2-Succinyl-L-arginine; Norspermidine; N2-Succinyl-L-ornithine; 1-Pyrroline-2-carboxylate; 5-Guanidino-2-oxopentanoate; (S)-1-Pyrroline-5-carboxylate; Octopine; L-1-Pyrroline-3-hydroxy-5-carboxylate; trans-3-Hydroxy-L-proline; N-Succinyl-L-glutamate; N-Succinyl-L-glutamate 5-semialdehyde; N(omega)-Hydroxyarginine; N4-Acetylaminobutanal; L-4-Hydroxyglutamate semialdehyde; L-Arginine phosphate; (4R)-4-Hydroxy-2-oxoglutarate; L-erythro-4-Hydroxyglutamate; Feruloylputrescine; gamma-L-Glutamylputrescine; gamma-Glutamyl-gamma-aminobutyraldehyde; 4-(L-gamma-Glutamylamino)butanoate; Carboxyspermidine; Carboxynorspermidine; p-Coumaroylputrescine; cis-3-Hydroxy-L-proline; N1-(3-Aminopropyl)agmatine; N1-[(S)-3-amino-3-carboxypropyl]agmatine

[Related pathways]
Citrate cycle (TCA cycle); Alanine, aspartate and glutamate metabolism; Glycine, serine and threonine metabolism; Cysteine and methionine metabolism; Lysine degradation; D-Amino acid metabolism; Glutathione metabolism; Glyoxylate and dicarboxylate metabolism; Pantothenate and CoA biosynthesis
